Exchange and demand reactions in Thalassobacter stenotrophicus CECT 5294
Subsystem of EMBL GEMs Thalassobacter stenotrophicus CECT 5294, a genome-scale metabolic model of Thalassobacter stenotrophicus CECT 5294. It holds 139 reactions.

Boundary reactions, extracellular space, both ways: D-Glucose; H2O; H+; 2-Phosphoglycolate; L-Leucine; 3'-AMP; 3'-cmp; 3'-GMP; 3-Methylbutanoic acid; L-alanine-D-glutamate-meso-2,6-diaminoheptanedioate; 3'-UMP; 4-Aminobenzoate; Chloride; Dextrin; Acetaldehyde; Acetate; Phosphate; Ammonium; Agmatine; D-Alanyl-D-alanine; L-Cysteine; D-Alanine; Glycine; L-Serine; L-Arginine; Cys-Gly; Maltose; N-Acetyl-D-glucosamine(anhydrous)N-Acetylmuramic acid; Fe3+; L-Lysine; L-Aspartate; Potassium; Methanol; R R 2 3 Butanediol; Butanol; Butyrate (n-C4:0); Benzoate; Calcium; Catechol; Choline sulfate; Magnesium; Mn2+; Co2+; Zinc; Succinate; Formate; Oxalate; CO2; Cu2+; Cu+; Cyanate; O2; L-Glutamate; Diacetyl; Decanoate (n-C10:0); Deoxyribose; 1-deoxy-D-xylulose; Ethanol; H2; Fe2+; Enterochelin; Fe-enterobactin; Formamide; D-Fructose; Sn-Glycero-3-phosphocholine; Sn-Glycero-3-phospho-1-inositol; Glycerophosphoserine; L-Galactonate; D-Galactonate; D Galactarate; D-Galactarate; Galactitol; Reduced glutathione; D-Gluconate; D-Glucuronate; Glycerol 3-phosphate; Glycine betaine; Glycerol 2-phosphate; Glycerol; Guanine; Hydrogen sulfide; 4-Hydroxyphenylacetate; Hypoxanthine; Hexanoate (n-C6:0); Taurine; Isobutyrate; L-Isoleucine; Myo-Inositol; KDO(2)-lipid IV(A); KDO(2)-lipid (A); D-Malate; Maltoheptaose; Two linked disacharide pentapeptide murein units (uncrosslinked, middle of chain); Two disacharide linked murein units, pentapeptide crosslinked tetrapeptide (A2pm->D-ala) (middle of chain); Two disacharide linked murein units, pentapeptide corsslinked tripeptide (A2pm->A2pm) (middle of chain); Three linked disacharide pentapeptide murein units (uncrosslinked, middle of chain); Three disacharide linked murein units (pentapeptide crosslinked tetrapeptide (A2pm->D-ala) tetrapeptide corsslinked tetrapeptide (A2pm->D-ala)) (middle of chain); Two disacharide linked murein units, tetrapeptide corsslinked tetrapeptide (A2pm->D-ala) (middle of chain); Three disacharide linked murein units (tetrapeptide crosslinked tetrapeptide (A2pm->D-ala) & tetrapeptide corsslinked tetrapeptide (A2pm->D-ala)) (middle of chain); Two linked disacharide pentapeptide and tetrapeptide murein units (uncrosslinked, middle of chain); Two linked disacharide tetrapeptide murein units (uncrosslinked, middle of chain); Two linked disacharide tetrapeptide and tripeptide murein units (uncrosslinked, middle of chain); Two linked disacharide pentapeptide and tripeptide murein units (uncrosslinked, middle of chain); Melibiose; L-Methionine; Molybdate; Undecaprenyl-diphospho-N-acetylmuramoyl-(N-acetylglucosamine)-L-ala-D-glu-meso-2,6-diaminopimeloyl-D-ala-D-ala; Undecaprenyl diphosphate; NMN; Nitrite; Nitrate; Octanoate (n-C8:0); Propionate (n-C3:0); L-Prolinylglycine; Pyridoxine; Pyruvate; Sulfate; L-Valine; Raffinose; Spermidine; D-Ribose; Salmochelin-S4-Fe-III; Salmochelin-S4; D-Sorbitol; Sulfur; Sucrose; L-tartrate; Toluene; Trehalose; Thiosulfate; Undecaprenyl phosphate; Xanthine; D-Xylose.

Boundary reactions, cytosol, leaves the system: 4-Hydroxy-benzyl alcohol; 5'-deoxyribose; Bis-molybdopterin guanine dinucleotide; Heme O; Lipoate (protein bound); Siroheme.